7,8-dihydroneopterin triphosphate biosynthesis in Cylindrospermum stagnale PCC 7417

Class: Cofactor biosynthesis. Proteins placed by automatic annotation (unreviewed entries).

Sub-pathway: 7,8-dihydroneopterin triphosphate from GTP
Step 1 of 1: GTP cyclohydrolase I (EC 3.5.4.16). Genes: folE (Cylst_0693, K9WTB3)
  GTP + H2O = 7,8-dihydroneopterin 3'-triphosphate + formate + H(+) [RHEA:17473]
